# Tmem87b
Organism: Rattus norvegicus (translated from human by orthology)
Evidence: text mining, prediction, high-throughput screens or automatic expansion of pathway diagrams; not curated as such by hand
Identifier: D4A7B6

Text-mined or predicted regulation:
Transcription factors without a cited paper, each regulates transcription of Tmem87b: A0A8I5ZMQ8, Esr1, Ets1, Fos, Foxa1, Hnf4a, Tfap2c [PAZAR, DoRothEA confidence D]; Egr1 [ENCODE-proximal, PAZAR, DoRothEA confidence D]; Etv1 [ReMap, DoRothEA confidence D]; Gata2 [HOCOMOCO, PAZAR, DoRothEA confidence C]